Biosynthesis of vancomycin group antibiotics - Nitratidesulfovibrio liaohensis
KEGG pathway clih01055
Organism: Nitratidesulfovibrio liaohensis (Prokaryotes > Bacteria > Thermodesulfobacteriota > Nitratidesulfovibrio)
Genes are placed on KEGG's reference pathway by orthology. The organism may not use every step.
Only part of this genome's gene assignments is listed here.
Class: Metabolism > Metabolism of terpenoids and polyketides

Reactions:
  dTDP-glucose => dTDP-4-oxo-6-deoxy-D-glucose. dTDP-glucose <=> dTDP-4-oxo-6-deoxy-D-glucose + H2O (R06513, EC 4.2.1.46). Catalysed by dTDP-glucose 4,6-dehydratase: rfbB (KPS_000165).
